# PK09831.1 targets

Organism: Cannabis sativa
Source: PlantRegMap
Method: promoter scan with the factor's binding motif, no further support

Genes with the motif in their promoter (743):
PK00039.5 PK00056.3 PK00086.1 PK00121.1_2 PK00121.2 PK00121.2_2 PK00121.2_4 PK00136.7 PK00153.1_2 PK00173.18 PK00173.19_2 PK00187.1_3 PK00187.2 PK00187.3_2 PK00187.3_3 PK00187.3_4 PK00260.1_148 PK00312.1_2 PK00312.1_4 PK00312.2 PK00312.2_2 PK00347.1 PK00413.2 PK00430.1 PK00452.1
PK00461.1 PK00461.2 PK00510.1 PK00510.1_2 PK00536.1 PK00557.1 PK00611.2 PK00630.6 PK00681.3 PK00684.1 PK00744.1 PK00798.2_3 PK00804.1_2 PK00804.1_3 PK00804.2 PK00804.2_2 PK00849.1 PK00887.1 PK00888.2 PK00888.2_2 PK00888.3 PK00888.3_2 PK00914.1 PK00938.1 PK00984.1_2
PK00984.2 PK01023.14_128 PK01023.9 PK01028.10 PK01028.20_3 PK01145.1_3 PK01145.2 PK01145.2_2 PK01156.1_2 PK01220.1_2 PK01235.1 PK01380.3_2 PK01381.5_2 PK01388.2_4 PK01388.4_2 PK01392.1 PK01430.1_4 PK01487.1_279 PK01487.1_481 PK01505.2 PK01521.1_4 PK01615.1_2 PK01732.1_3 PK01864.1 PK01888.1
PK01888.1_3 PK01933.1 PK01979.1 PK01985.1_3 PK01988.1_4 PK02086.1 PK02143.1 PK02247.1_2 PK02421.1_3 PK02442.1_2 PK02473.1 PK02473.3 PK02619.2 PK02635.1 PK02636.3 PK02672.1 PK02678.1_3 PK02682.1_2 PK02723.1_4 PK02836.1_2 PK02977.2 PK02987.2_103 PK02987.2_205 PK02987.2_74 PK02987.2_89
PK02987.4_119 PK02987.4_186 PK02987.4_245 PK02987.4_268 PK02987.4_99 PK03081.1 PK03121.2 PK03121.2_2 PK03141.2 PK03141.2_2 PK03141.2_3 PK03228.8 PK03301.1 PK03370.1 PK03614.2 PK03637.3 PK03643.4 PK03704.1_2 PK03759.2 PK03821.1 PK03837.4 PK03840.1 PK03859.1_3 PK03905.2_4 PK03905.2_6
PK04001.1_2 PK04039.2_2 PK04039.2_3 PK04066.1 PK04100.3 PK04175.3 PK04197.2 PK04270.1 PK04291.1 PK04291.2 PK04341.1_3 PK04341.1_6 PK04383.1 PK04405.2 PK04503.1_2 PK04519.1 PK04519.2 PK04527.1 PK04567.1_5 PK04628.1 PK04637.1_2 PK04852.1 PK04852.1_2 PK04897.1_10 PK04952.1
PK04972.1 PK05026.1_2 PK05068.1 PK05069.2 PK05075.1 PK05075.2 PK05075.3 PK05104.4 PK05109.1_4 PK05125.1_4 PK05125.1_5 PK05128.2 PK05128.2_2 PK05202.2_2 PK05246.2 PK05268.2_2 PK05294.2_11 PK05294.2_14 PK05294.2_17 PK05294.2_18 PK05294.2_22 PK05294.2_3 PK05294.2_9 PK05325.1 PK05381.1_3
PK05409.1 PK05422.1 PK05422.1_2 PK05491.2 PK05695.1 PK05722.1_2 PK05778.1 PK05833.1_2 PK05872.1 PK05872.1_2 PK05907.3 PK05907.4 PK05913.1 PK05949.1_7 PK06031.1 PK06031.1_2 PK06147.2 PK06179.1_4 PK06179.1_5 PK06191.2 PK06295.1 PK06348.1 PK06348.2 PK06348.2_2 PK06407.1_3
PK06456.1_2 PK06479.1 PK06537.1 PK06582.1 PK06610.2 PK06614.4_41 PK06614.4_52 PK06836.1 PK06893.1 PK06960.1 PK06960.1_3 PK06960.2 PK06983.1 PK06999.1_2 PK07098.3 PK07098.3_2 PK07113.4 PK07128.1_5 PK07163.2 PK07199.1 PK07240.2_2 PK07240.2_3 PK07254.2 PK07275.3 PK07275.3_2
PK07276.4 PK07277.2 PK07277.2_2 PK07328.1 PK07328.1_2 PK07369.1 PK07467.1 PK07488.1_2 PK07526.1 PK07526.1_2 PK07560.5 PK07568.1_2 PK07601.1 PK07703.1_3 PK07763.1 PK07879.2 PK07900.2_7 PK07944.1 PK07977.1_3 PK08000.1 PK08000.1_2 PK08028.1_3 PK08066.1 PK08066.1_3 PK08084.2_3
PK08130.1_2 PK08130.2_2 PK08130.3 PK08130.3_2 PK08158.1 PK08227.1 PK08252.1_3 PK08252.2_2 PK08277.2 PK08322.1_2 PK08463.1 PK08463.1_2 PK08467.1 PK08477.1 PK08477.1_2 PK08484.3 PK08484.3_2 PK08508.1 PK08508.2 PK08537.1_2 PK08537.2_2 PK08545.1 PK08607.2_2 PK08607.3 PK08723.2
PK08723.2_2 PK08737.1_3 PK08737.1_4 PK08796.2 PK08814.1_4 PK08830.3 PK08846.1 PK08971.1 PK09098.1 PK09098.1_2 PK09158.1 PK09158.1_2 PK09197.2 PK09339.1_4 PK09372.2 PK09372.3 PK09414.1 PK09458.2 PK09458.3 PK09458.3_2 PK09476.1 PK09476.1_2 PK09545.2 PK09572.1 PK09572.1_2
PK09645.1 PK09655.1_3 PK09695.2 PK09699.1 PK09699.1_2 PK09741.1 PK09761.4 PK09767.2 PK09854.1_3 PK09869.1 PK09878.1_2 PK09929.1_2 PK09938.1 PK09983.1_2 PK09989.1_4 PK10244.1 PK10254.1_3 PK10480.1 PK10603.1_4 PK10774.1 PK10774.1_2 PK10807.1 PK10807.1_4 PK10862.1_4 PK10862.2_2
PK10872.1 PK10904.1_2 PK10968.2_2 PK11013.1_7 PK11013.2_7 PK11049.3 PK11079.1 PK11104.1_2 PK11186.1 PK11261.2_2 PK11261.5_2 PK11324.1 PK11324.1_2 PK11324.2 PK11324.2_2 PK11388.1 PK11529.1 PK11531.1_2 PK11549.1 PK11604.1_2 PK11604.1_3 PK11604.1_4 PK11604.1_5 PK11606.1 PK11607.1
PK11703.1 PK11724.1 PK11857.1 PK11857.1_2 PK12023.1 PK12151.1 PK12151.2 PK12196.1 PK12196.2 PK12247.1 PK12307.1 PK12347.1 PK12347.2 PK12347.2_2 PK12423.3 PK12423.3_2 PK12459.1_2 PK12525.2 PK12525.2_3 PK12680.1_2 PK12696.1 PK12705.1 PK12759.1 PK12820.1_4 PK12820.1_7
PK12837.1 PK12973.1 PK13041.1_4 PK13144.1_2 PK13280.26 PK13292.1 PK13305.3 PK13350.1_8 PK13350.2_3 PK13414.6 PK13428.1 PK13428.1_2 PK13462.1 PK13462.1_2 PK13503.1_4 PK13503.1_5 PK13530.1_2 PK13573.3_2 PK13659.1_2 PK13761.1_3 PK13761.1_4 PK13830.1_2 PK13830.1_3 PK13831.1_2 PK13853.1
PK13897.1 PK13979.2 PK14099.1 PK14358.1 PK14358.2 PK14389.1_2 PK14434.1 PK14478.1_3 PK14515.1 PK14545.1 PK14596.1 PK14655.1 PK14679.1 PK14727.1 PK14736.1_2 PK14772.1 PK14848.1_3 PK14906.1_109 PK14906.1_30 PK14922.2 PK14936.1 PK15000.1 PK15062.1_4 PK15078.3 PK15166.1_2
PK15175.1_2 PK15323.1_5 PK15323.2_6 PK15422.1_2 PK15434.1_3 PK15434.3 PK15434.3_2 PK15437.1 PK15437.1_2 PK15437.2 PK15487.1 PK15495.3_2 PK15541.1 PK15550.1 PK15550.1_2 PK15693.1_2 PK15798.1 PK15996.7_18 PK16073.1 PK16134.1 PK16145.1 PK16250.2_27 PK16262.2 PK16296.5 PK16299.1_11
PK16299.1_133 PK16299.1_18 PK16299.1_197 PK16299.1_202 PK16299.1_210 PK16299.1_244 PK16299.1_283 PK16299.1_365 PK16450.1 PK16486.1_2 PK16514.1 PK16571.1_3 PK16590.2 PK16631.1 PK16631.1_2 PK16637.1_3 PK16639.1 PK16686.1_2 PK16727.3_2 PK16727.3_3 PK16747.5 PK16884.2 PK16967.1 PK16983.1_2 PK17051.1_2
PK17064.1_4 PK17206.1 PK17206.1_2 PK17291.1 PK17310.1 PK17429.1 PK17453.1 PK17503.1_4 PK17503.1_5 PK17707.1_10 PK17707.1_50 PK17707.2_43 PK17707.2_8 PK17793.1_2 PK17793.2 PK17848.2 PK18016.2 PK18028.1 PK18070.1 PK18179.1 PK18195.1 PK18195.1_2 PK18278.1_2 PK18434.1_4 PK18434.1_5
PK18442.1 PK18442.1_3 PK18449.1 PK18449.1_2 PK18581.1 PK18581.1_2 PK18634.1_4 PK18796.1 PK18808.1_4 PK18819.1 PK18819.1_2 PK18824.1 PK18828.1_2 PK18836.1_2 PK18851.1_6 PK18884.2 PK18907.1_2 PK19017.2 PK19064.1 PK19064.1_2 PK19103.1_2 PK19373.1 PK19373.1_4 PK19463.1_2 PK19560.1
PK19560.1_2 PK19576.1 PK19581.1_2 PK19581.1_3 PK19618.1 PK19640.1_2 PK19640.2_2 PK19744.1 PK19766.1 PK19804.1_3 PK19923.1_5 PK19929.3 PK19929.3_2 PK19929.4 PK19929.4_2 PK19997.1 PK20012.1 PK20032.5_2 PK20112.1 PK20142.1 PK20142.1_2 PK20236.1 PK20268.1 PK20268.1_2 PK20270.1
PK20283.1 PK20283.1_2 PK20290.2 PK20290.2_2 PK20291.2 PK20363.1 PK20451.1 PK20451.1_2 PK20631.1 PK20683.1_16 PK20699.1 PK20754.2 PK20822.1 PK20829.1 PK20881.1 PK20881.2 PK20939.1 PK21043.1_2 PK21047.1_4 PK21086.1 PK21144.2 PK21215.1_2 PK21305.1 PK21307.1_2 PK21340.1
PK21422.1_2 PK21531.1 PK21531.2 PK21644.2 PK21672.1 PK21712.1_5 PK21723.1 PK21788.1_2 PK21825.1_4 PK21829.1 PK21847.1 PK21863.1 PK21863.1_2 PK21892.1_3 PK21892.2_2 PK22097.1 PK22192.1_3 PK22216.1 PK22294.1 PK22313.1_2 PK22381.1_2 PK22383.1 PK22426.1 PK22461.1_2 PK22466.1
PK22507.1 PK22565.1_2 PK22696.1_2 PK22807.1 PK22916.1 PK22916.1_2 PK22957.1 PK22957.1_2 PK22980.1 PK22980.1_2 PK22990.1 PK22990.1_2 PK23049.1 PK23068.1 PK23157.1 PK23157.1_2 PK23195.1_2 PK23195.2_2 PK23281.1 PK23328.1 PK23416.1_3 PK23450.1 PK23450.1_2 PK23601.1 PK23601.1_2
PK23602.1_2 PK23658.1 PK23658.1_2 PK23658.2 PK23658.2_2 PK23735.1 PK23735.1_3 PK23759.1 PK23782.1 PK23805.1_2 PK23902.1 PK23902.2 PK23925.2 PK23942.1 PK24101.1 PK24145.1_3 PK24222.1_2 PK24235.2 PK24235.2_2 PK24355.3 PK24368.2 PK24401.1_2 PK24547.1_5 PK24547.1_6 PK24576.1_2
PK24648.1 PK24827.1_2 PK24887.1_5 PK24928.1 PK24928.1_2 PK24936.5 PK25064.1 PK25064.1_2 PK25142.1 PK25168.1_2 PK25168.1_3 PK25201.1 PK25228.1 PK25228.1_2 PK25240.1_5 PK25341.1_5 PK25439.1 PK25449.1_3 PK25576.1 PK25593.1_4 PK25644.1 PK25644.1_2 PK25691.1_5 PK25731.1_3 PK25834.1
PK25834.1_12 PK25868.1 PK25906.2 PK25971.1_5 PK25971.1_6 PK25988.1_3 PK26017.1 PK26081.1 PK26141.1 PK26236.1 PK26300.1 PK26300.1_3 PK26366.1 PK26471.1_2 PK26640.1 PK26798.1_5 PK26877.1 PK27024.1 PK27024.1_3 PK27070.1_355 PK27227.1 PK27423.1 PK27423.1_2 PK27449.1 PK27593.1
PK27628.1_2 PK27735.1 PK27737.1 PK27747.1 PK27747.1_2 PK27747.1_3 PK27772.1 PK27790.1 PK27790.1_2 PK28051.1_2 PK28085.1_2 PK28233.1 PK28308.1 PK28337.1 PK28390.1 PK28429.1_2 PK28429.1_3 PK28436.1_3 PK28468.1 PK28506.1 PK28637.1_2 PK28751.1 PK28751.1_2 PK28928.1_2 PK29022.1_2
PK29116.1 PK29250.1 PK29282.1 PK29289.1 PK29388.1_3 PK29427.1_4 PK29442.1 PK29442.1_10 PK29442.1_4 PK29566.1_2 PK29579.1_2 PK29591.1 PK29591.1_4 PK29608.1 PK29773.1 PK29834.1 PK29853.1 PK29853.1_2
